A KEGG organism pathway
Organism: Paracoccus homiensis (Prokaryotes > Bacteria > Alphaproteobacteria > Paracoccus)
The steps and any description are KEGG's general ones. This genome's genes are matched to them by orthology.
Only part of this genome's gene assignments is listed here.

## Genes
- motA (ACLISE_11530): chemotaxis protein MotA [K02556]

This pathway is Bacterial chemotaxis - Paracoccus homiensis.
KEGG pathway phoi02030
Class: Cellular Processes > Cell motility

Chemotaxis is the process by which cells sense chemical gradients in their environment and then move towards more favorable conditions. In chemotaxis, events at the receptors control autophosphorylation of the CheA histidine kinase, and the phosphohistidine is the substrate for the response regulator CheY, which catalyzes the transfer of the phosphoryl group to a conserved aspartate. The resulting CheY-P can interact with the switch mechanism in the motor. This interaction causes a change in behavior, such as in direction or speed of rotation of flagella.
